A KEGG organism pathway
Organism: Turicibacter sanguinis (Prokaryotes > Bacteria > other Bacillota > Turicibacter)
Projected from a reference pathway through KEGG orthologs, so not all of it need apply to this organism.

Reaction sequence 1 (genes listed for only part of it)
(1) CO2 + D-Ribulose 1,5-bisphosphate => 3-Phospho-D-glycerate. Reaction R00024. No gene is listed for this step.
(2) 3-Phospho-D-glycerate => 3-Phospho-D-glyceroyl phosphate. ATP + 3-Phospho-D-glycerate <=> ADP + 3-Phospho-D-glyceroyl phosphate (R01512, EC 2.7.2.3). Catalysed by phosphoglycerate kinase: HLK68_05815.
(3) 3-Phospho-D-glyceroyl phosphate => D-Glyceraldehyde 3-phosphate. D-Glyceraldehyde 3-phosphate + Orthophosphate + NAD+ <=> 3-Phospho-D-glyceroyl phosphate + NADH + H+ (R01061, EC 1.2.1.12). Catalysed by glyceraldehyde 3-phosphate dehydrogenase (phosphorylating): gap (HLK68_05805).
(4) D-Glyceraldehyde 3-phosphate <=> Glycerone phosphate (R01015, EC 5.3.1.1). Catalysed by triosephosphate isomerase (TIM): HLK68_01520, HLK68_05820.
(5) D-Glyceraldehyde 3-phosphate + Glycerone phosphate => D-Fructose 1,6-bisphosphate. D-Fructose 1,6-bisphosphate <=> Glycerone phosphate + D-Glyceraldehyde 3-phosphate (R01068, EC 4.1.2.13). Catalysed by fructose-bisphosphate aldolase, class II: fba (HLK68_07165).
(6) D-Fructose 1,6-bisphosphate => D-Fructose 6-phosphate. D-Fructose 1,6-bisphosphate + H2O <=> D-Fructose 6-phosphate + Orthophosphate (R00762, EC 3.1.3.11). Catalysed by fructose-1,6-bisphosphatase II: glpX (HLK68_05405); fructose-1,6-bisphosphatase III: HLK68_03610.
(7) D-Fructose 6-phosphate + D-Glyceraldehyde 3-phosphate <=> D-Erythrose 4-phosphate + D-Xylulose 5-phosphate (R01067, EC 2.2.1.1). Catalysed by transketolase: tkt (HLK68_09540).
(8) D-Erythrose 4-phosphate + Glycerone phosphate => Sedoheptulose 1,7-bisphosphate. Sedoheptulose 1,7-bisphosphate <=> Glycerone phosphate + D-Erythrose 4-phosphate (R01829, EC 4.1.2.13). Catalysed by fructose-bisphosphate aldolase, class II: fba.
(9) From the product of step 7: D-Erythrose 4-phosphate + D-Fructose 6-phosphate => Sedoheptulose 7-phosphate + D-Glyceraldehyde 3-phosphate. Reaction R08575. No gene is listed for this step.
(10) From the product of step 8: Sedoheptulose 1,7-bisphosphate => Sedoheptulose 7-phosphate. Reaction R01845. No gene is listed for this step.
(11) Sedoheptulose 7-phosphate + D-Glyceraldehyde 3-phosphate <=> D-Ribose 5-phosphate + D-Xylulose 5-phosphate (R01641, EC 2.2.1.1). Catalysed by transketolase: tkt.
(12) D-Ribose 5-phosphate <=> D-Ribulose 5-phosphate (R01056, EC 5.3.1.6). Catalysed by ribose 5-phosphate isomerase A: rpiA (HLK68_06130); ribose 5-phosphate isomerase B: rpiB (HLK68_02955), HLK68_07440.
(13) From the product of step 11: D-Xylulose 5-phosphate => D-Ribulose 5-phosphate. D-Ribulose 5-phosphate <=> D-Xylulose 5-phosphate (R01529, EC 5.1.3.1). Catalysed by ribulose-phosphate 3-epimerase: HLK68_14265.
(14) D-Ribulose 5-phosphate => D-Ribulose 1,5-bisphosphate. Reaction R01523. No gene is listed for this step.

This pathway is Carbon fixation in photosynthetic organisms - Turicibacter sanguinis.
KEGG pathway tsg00710
Class: Metabolism > Energy metabolism
